Organism: Alkalilimnicola ehrlichii MLHE-1, genome GCF_000014785.1 (Gammaproteobacteria); 4 of 46 orthologous groups of one pathway present.

- Cas3, CRISPR-Cas type I system-associated endonuclease/helicase Cas3 (COG1203): MLG_RS04905 (WP_011628703.1, 871 aa)
- Cas1, CRISPR-Cas system-associated integrase Cas1 (COG1518): MLG_RS04880 (WP_011628698.1, 298 aa)
- Cas6e, CRISPR-Cas system endoribonuclease Cas6e, RAMP superfamily (COG5934): MLG_RS04890 (WP_011628700.1, 385 aa)
- Cse2gr11, CRISPR-Cas system type I-E effector complex small subunit Cse2 (COG5949): MLG_RS04895 (WP_269490056.1, 159 aa)
Not found in this genome: Csm5 (COG1332), Cmr4 (COG1336), Csm3 (COG1337), Cas2 (COG1343), Cas10 (COG1353), Cmr1 (COG1367), Csm2 (COG1421), Cas4 (COG1468), Csx1 (COG1517), Csm4 (COG1567), Cas6 (COG1583), Cmr6 (COG1604), Cas5 (COG1688), Cmr3 (COG1769), Cas7 (COG1857), Cas3 (COG2254), Cmr5 (COG3337), Csa3 (COG3415), Cas9 (COG3513), Cas7 (COG3649), Csm6 (COG4006), Cas4 (COG4343), Cas6a (COG5551), Cas10d (COG5930), Cas12a (COG5931), Cas3f (COG5932), Cas5f (COG5933), Cas6f (COG5935), Cas7f (COG5936), Cas8a4 (COG5937), Cas8b1 (COG5938), Cas8b2 (COG5939), Cas8b3 (COG5940), Cas8c (COG5941), Cas8e (COG5942), Cas8f (COG5943), Cas8g1 (COG5944), Csb1gr7 (COG5945), Csb5gr5 (COG5946), Csc1gr5 (COG5947), Csc2gr7 (COG5948), Csx10gr5 (COG5950)

Pathway or system: CRISPR-Cas system.
